protein > degradation > serine protease;protein > targeting > secretory pathway > unspecified;protein
Chlamydomonas reinhardtii, MapMan bin assignment (MapMan 3, JGI v5.5)

Parent bin: protein > degradation > serine protease;protein > targeting > secretory pathway
Child terms with annotated genes: protein > degradation > serine protease;protein > targeting > secretory pathway > unspecified;protein > targeting (1)

protein > degradation > serine protease;protein > targeting > secretory pathway > unspecified;protein > targeting (1):
CHLRE_11g467655v5
